# PRPF38A
Organism: Homo sapiens
Evidence: text mining, prediction, high-throughput screens or automatic expansion of pathway diagrams; not curated as such by hand
Identifier: Q8NAV1
Protein name: Pre-mRNA-splicing factor 38A

Text-mined or predicted regulation:
Transcription factors without a cited paper, each regulates transcription of PRPF38A: CEBPA, ETS1, SOX2 [PAZAR, DoRothEA confidence D]; CEBPB [ENCODE-proximal]; CTCF [ARACNe-GTEx, PAZAR, DoRothEA confidence D]